# Longevity regulating pathway - multiple species - Seriola lalandi dorsalis (Yellowtail amberjack)
KEGG pathway slal04213
Organism: Seriola lalandi dorsalis (Yellowtail amberjack) (Eukaryotes > Animals > Fishes > other Teleostei)
Projected from a reference pathway through KEGG orthologs, so not all of it need apply to this organism.
Class: Organismal Systems > Aging

Aging is a complex process of accumulation of molecular, cellular, and organ damage, leading to loss of function and increased vulnerability to disease and death. Despite the complexity of aging, recent work has shown that dietary restriction (DR) and genetic down-regulation of nutrient-sensing pathways, namely IIS (insulin/insulin-like growth factor signalling) and TOR (target-of- rapamycin) can substantially increase healthy life span of laboratory model organisms. These nutrient signaling pathways are conserved in various organisms. In worms, flies, and mammals, DR reduces signalling through IIS/TOR pathways, deactivating the PI3K/Akt/TOR intracellular signalling cascade and consequently activating the antiaging FOXO family transcription factor(s). In yeast, the effects of DR on life- span extension are associated with reduced activities of the TOR/Sch9 and Ras/PKA pathways and require the serine-threonine kinase Rim15 and transcription factors Gis1 and Msn2/4. These transcription factors (FOXO, DAF-16, Gis1, and Msn2/4) transactivate genes involved in resistance to oxidative stress, energy metabolism, DNA damage repair, glucose metabolism, autophagy and protection of proteins by chaperones.

## Interactions and regulation (reference wiring, genes placed by orthology)
- Key: -> activation, -| inhibition, => induced expression, =| repressed expression, --- binding, -+- dissociation, ..> indirect effect, -/- lost interaction, ... state change.
- ins/111664630 [INS]/111672131 [INS] -> insrb/insra
- insrb/insra -> irs2b group (irs2b, irs4b, 111654029 [IRS1], 111665735 [IRS1], 111646010 [IRS2])
- irs2b group -> pik3cb group (pik3cb, pik3cd, pik3r1, pik3r2, pik3r3b, 111661265 [PIK3CA_B_D], 111671654 [PIK3CA_B_D], 111673607 [PIK3CA_B_D], 111649932 [PIK3R1_2_3], 111651451 [PIK3R1_2_3], 111670553 [PIK3R1_2_3])
- pik3cb group -> Phosphatidylinositol-3,4,5-trisphosphate
- Phosphatidylinositol-3,4,5-trisphosphate -> akt3a group (akt3a, akt3b, akt2, akt1, 111653974 [AKT])
- akt3a group -> adcy2b group (adcy2b, adcy3a, adcy3b, adcy5, adcy6, adcy7, adcy8, adcy9a, adcy9b, 111670478 [ADCY1], 111671788 [ADCY1], 111655934 [ADCY2], 111661694 [ADCY2], 111670684 [ADCY6], 111646845 [ADCY8], 111650568 [ADCY8])
- akt3a group -| foxo1a group (foxo1a, foxo3b, foxo6b, foxo3a, 111666300 [FOXO1]) (phosphorylation)
- akt3a group -> mtor/rptor/akt1s1 (phosphorylation)
- akt3a group -> prkaa2 group (prkaa2, prkaa1, prkab1b, prkab2, prkab1a, prkag3a, prkag1, prkag3b, 111647310 [PRKAG], 111648137 [PRKAG], 111670476 [PRKAG]) (indirect effect)
- adcy2b group -> 3',5'-Cyclic AMP
- 3',5'-Cyclic AMP -> prkacaa/prkacba/prkacab
- prkacaa/prkacba/prkacab -| foxo1a group (phosphorylation)
- foxo1a group => sod2; cat; atg5
- prkaa2 group -| mtor/rptor/akt1s1
- mtor/rptor/akt1s1 -> rps6kb1b/rps6kb1a/111673584 [RPS6KB] (phosphorylation)
- igf3/igf1 -> igf1ra/111672288 [IGF1R]
- igf1ra/111672288 [IGF1R] -> hrasa/kras/111649083 [KRAS]
- hrasa/kras/111649083 [KRAS] -> pik3cb group
- ins group (ins, igf3, igf1, 111664630 [INS], 111672131 [INS]) -> igf1ra/111672288 [IGF1R]
- igf1ra/111672288 [IGF1R] -> 111654029 [IRS1]/111665735 [IRS1]; pik3cb group
- 111654029 [IRS1]/111665735 [IRS1] -> pik3cb group
- akt3a group -| foxo3b/foxo6b/foxo3a (phosphorylation)
- akt3a group -> mtor/rptor (phosphorylation)
- foxo3b/foxo6b/foxo3a => sod2/sod1; hspa8b group (hspa8b, hspa1b, hspb6, 111646336 [HSPA1_6_8], 111653924 [HSPA1_6_8], 111654027 [HSPA1_6_8], 111664988 [HSPA1_6_8], 111666173 [CRYAB])
- mtor/rptor -> rps6kb1b/rps6kb1a/111673584 [RPS6KB] (phosphorylation)
- mtor/rptor -| eif4ebp2
- eif4ebp2 => sod2/sod1; hspa8b group
- sirt1 -> foxo1a group
- prkaa2 group -| mtor/rptor
- hdac2/111650093 [HDAC1_2]/111671433 [HDAC1_2] -| sirt1 (indirect effect)
- insrb/insra -> 111654029 [IRS1]/111665735 [IRS1]; pik3cd group (pik3cb, pik3cd, 111661265 [PIK3CA_B_D], 111671654 [PIK3CA_B_D], 111673607 [PIK3CA_B_D])
- 111654029 [IRS1]/111665735 [IRS1] -> pik3cd group
- pik3cd group -> Phosphatidylinositol-3,4,5-trisphosphate
- rps6kb1b/rps6kb1a/111673584 [RPS6KB] -| foxa2/111645247 [FOXA2]/111662959 [FOXA2]
- foxa2/111645247 [FOXA2]/111662959 [FOXA2] => sod2; cat
- foxo3b/foxo6b/foxo3a => sod2; cat
- sirt1 -> foxo3b/foxo6b/foxo3a

## Genes
- 111661265: phosphatidylinositol 4,5-bisphosphate 3-kinase catalytic subunit alpha isoform [K00922; EC 2.7.1.153]
- pik3cb (111668884): phosphatidylinositol 4,5-bisphosphate 3-kinase catalytic subunit beta isoform [K00922; EC 2.7.1.153]
- pik3cd (111670636): phosphatidylinositol 4,5-bisphosphate 3-kinase catalytic subunit delta isoform [K00922; EC 2.7.1.153]
- 111671654: phosphatidylinositol 4,5-bisphosphate 3-kinase catalytic subunit alpha isoform-like isoform X1 [K00922; EC 2.7.1.153]
- 111673607: phosphatidylinositol 4,5-bisphosphate 3-kinase catalytic subunit alpha isoform-like isoform X1 [K00922; EC 2.7.1.153]
- 111649932: phosphoinositide-3-kinase regulatory subunit alpha/beta/delta [K02649]
- 111651451: phosphoinositide-3-kinase regulatory subunit alpha/beta/delta [K02649]
- pik3r1 (111666834): phosphatidylinositol 3-kinase regulatory subunit alpha isoform X1 [K02649]
- 111670553: phosphoinositide-3-kinase regulatory subunit alpha/beta/delta [K02649]
- pik3r2 (111671089): phosphoinositide-3-kinase regulatory subunit alpha/beta/delta [K02649]
- pik3r3b (111671597): phosphatidylinositol 3-kinase regulatory subunit gamma isoform X1 [K02649]
- hrasa (111661823): GTPase HRas [K02833]
- 111646336: heat shock 70 kDa protein 1 [K03283]
- hspa8b (111652149): heat shock cognate 71 kDa protein [K03283]
- 111653924: heat shock cognate 71 kDa protein-like [K03283]
- 111654027: heat shock cognate 71 kDa protein [K03283]
- 111664988: heat shock cognate 71 kDa protein-like [K03283]
- hspa1b (111670746): heat shock 70 kDa protein-like [K03283]
- clpb (111655297): caseinolytic peptidase B protein homolog [K03695]
- cat (111650415): catalase [K03781; EC 1.11.1.6]
- prkacaa (111653688): cAMP-dependent protein kinase catalytic subunit alpha isoform X1 [K04345; EC 2.7.11.11]
- prkacba (111658500): cAMP-dependent protein kinase catalytic subunit beta-like isoform X1 [K04345; EC 2.7.11.11]
- prkacab (111665555): cAMP-dependent protein kinase catalytic subunit alpha [K04345; EC 2.7.11.11]
- akt3a (111645313): RAC-gamma serine\/threonine-protein kinase [K04456; EC 2.7.11.1]
- 111653974: RAC-beta serine\/threonine-protein kinase-like [K04456; EC 2.7.11.1]
- akt3b (111659458): RAC-gamma serine\/threonine-protein kinase-like [K04456; EC 2.7.11.1]
- akt2 (111665447): RAC-beta serine\/threonine-protein kinase [K04456; EC 2.7.11.1]
- akt1 (111673263): RAC-alpha serine/threonine-protein kinase isoform X1 [K04456; EC 2.7.11.1]
- ins (111653396): insulin [K04526]
- 111664630: insulin [K04526]
- 111672131: insulin [K04526]
- insrb (111650192): insulin receptor-like [K04527; EC 2.7.10.1]
- insra (111669127): insulin receptor-like [K04527; EC 2.7.10.1]
- sod2 (111650545): superoxide dismutase [Mn], mitochondrial isoform X1 [K04564; EC 1.15.1.1]
- sod1 (111652345): superoxide dismutase [Cu-Zn] [K04565; EC 1.15.1.1]
- rps6kb1b (111654555): ribosomal protein S6 kinase beta-1-like [K04688; EC 2.7.11.1]
- rps6kb1a (111663925): ribosomal protein S6 kinase beta-1 isoform X1 [K04688; EC 2.7.11.1]
- 111673584: ribosomal protein S6 kinase beta-2-like [K04688; EC 2.7.11.1]
- igf1ra (111653328): insulin-like growth factor 1 receptor [K05087; EC 2.7.10.1]
- 111672288: insulin-like growth factor 1 receptor isoform X1 [K05087; EC 2.7.10.1]
- igf3 (111658878): insulin-like growth factor 1 [K05459]
- igf1 (111664700): insulin-like growth factor I [K05459]
- 111650093: probable histone deacetylase 1-B [K06067; EC 3.5.1.98]
- 111671433: probable histone deacetylase 1-B [K06067; EC 3.5.1.98]
- hdac2 (111672915): histone deacetylase 2 [K06067; EC 3.5.1.98]
- 111646010: insulin receptor substrate 2 [K07187]
- irs2b (111662143): insulin receptor substrate 2 [K07187]
- irs4b (111667114): insulin receptor substrate 2 [K07187]
- prkaa2 (111649950): 5'-AMP-activated protein kinase catalytic subunit alpha-2-like isoform X1 [K07198; EC 2.7.11.31]
- prkaa1 (111668062): 5'-AMP-activated protein kinase catalytic subunit alpha-1 [K07198; EC 2.7.11.31]
- prkab1b (111645026): 5'-AMP-activated protein kinase, regulatory beta subunit [K07199]
- prkab2 (111654804): 5'-AMP-activated protein kinase, regulatory beta subunit [K07199]
- prkab1a (111655957): 5'-AMP-activated protein kinase, regulatory beta subunit [K07199]
- prkag3a (111644420): 5'-AMP-activated protein kinase, regulatory gamma subunit [K07200]
- 111647310: 5'-AMP-activated protein kinase, regulatory gamma subunit [K07200]
- 111648137: 5'-AMP-activated protein kinase, regulatory gamma subunit [K07200]
- prkag1 (111667735): 5'-AMP-activated protein kinase subunit gamma-1 [K07200]
- 111670476: 5'-AMP-activated protein kinase, regulatory gamma subunit [K07200]
- prkag3b (111673153): 5'-AMP-activated protein kinase, regulatory gamma subunit [K07200]
- foxo1a (111654758): LOW QUALITY PROTEIN: forkhead box protein O1-A-like [K07201]
- 111666300: forkhead box protein O1-A-like [K07201]
- mtor (111656119): serine/threonine-protein kinase mTOR isoform X1 [K07203; EC 2.7.11.1]
- rptor (111655458): regulatory-associated protein of mTOR isoform X1 [K07204]
- 111649083: GTPase KRas [K07827]
- kras (111655355): GTPase KRas isoform X1 [K07827]
- 111645247: LOW QUALITY PROTEIN: hepatocyte nuclear factor 3-beta-like [K08035]
- foxa2 (111657495): hepatocyte nuclear factor 3-beta [K08035]
- 111662959: hepatocyte nuclear factor 3-beta-like [K08035]
- 111670478: adenylate cyclase type 1-like isoform X1 [K08041; EC 4.6.1.1]
- 111671788: adenylate cyclase type 1-like isoform X1 [K08041; EC 4.6.1.1]
- 111655934: adenylate cyclase type 2-like [K08042; EC 4.6.1.1]
- 111661694: adenylate cyclase type 2-like [K08042; EC 4.6.1.1]
- adcy2b (111671420): adenylate cyclase type 2 isoform X1 [K08042; EC 4.6.1.1]
- adcy3a (111664165): adenylate cyclase type 3-like [K08043; EC 4.6.1.1]
- adcy3b (111672734): adenylate cyclase type 3-like [K08043; EC 4.6.1.1]
- adcy5 (111657529): adenylate cyclase type 5 [K08045; EC 4.6.1.1]
- 111670684: adenylate cyclase type 6-like [K08046; EC 4.6.1.1]
- adcy6 (111671536): adenylate cyclase type 6 [K08046; EC 4.6.1.1]
- adcy7 (111672304): adenylate cyclase type 7 isoform X1 [K08047; EC 4.6.1.1]
- 111646845: adenylate cyclase type 8-like isoform X1 [K08048; EC 4.6.1.1]
- adcy8 (111647103): adenylate cyclase type 8 isoform X1 [K08048; EC 4.6.1.1]
- 111650568: adenylate cyclase type 8-like isoform X1 [K08048; EC 4.6.1.1]
- adcy9a (111665544): adenylate cyclase type 9-like [K08049; EC 4.6.1.1]
- adcy9b (111667563): adenylate cyclase type 9 [K08049; EC 4.6.1.1]
- atg5 (111669231): autophagy protein 5 [K08339]
- foxo3b (111658316): LOW QUALITY PROTEIN: forkhead box protein O3 [K09408]
- foxo6b (111660073): forkhead box protein O6-like [K09408]
- foxo3a (111665879): forkhead box protein O3-like [K09408]
- hspb6 (111665013): heat shock protein beta-6 [K09542]
- 111666173: alpha-crystallin A chain-like [K09542]
- sirt1 (111669537): NAD-dependent protein deacetylase sirtuin-1 [K11411; EC 2.3.1.286]
- 111654029: insulin receptor substrate 1 [K16172]
- 111665735: insulin receptor substrate 1 [K16172]
- akt1s1 (111660518): proline-rich AKT1 substrate 1 [K16184]
- eif4ebp2 (111670071): eukaryotic translation initiation factor 4E binding protein 2 [K18644]
